Sphingolipid metabolism - Triplophysa rosa
KEGG pathway tros00600
Organism: Triplophysa rosa (Eukaryotes > Animals > Fishes > Cypriniformes)
The steps and any description are KEGG's general ones. This genome's genes are matched to them by orthology.
Class: Metabolism > Lipid metabolism

## Sphingosine biosynthesis (module M00099, complete in this genome)
(1) Palmitoyl-CoA => 3-Dehydrosphinganine. Palmitoyl-CoA + L-Serine <=> 3-Dehydrosphinganine + CoA + CO2 (R01281, EC 2.3.1.50). Catalysed by serine palmitoyltransferase: sptlc1 (130546560), sptlc3 (130559065), sptlc2a (130560322), sptlc2b (130566139).
(2) 3-Dehydrosphinganine => Sphinganine. Sphinganine + NADP+ <=> 3-Dehydrosphinganine + NADPH + H+ (R02978, EC 1.1.1.102). Catalysed by 3-dehydrosphinganine reductase: kdsr (130553899).
(3) Sphinganine => Dihydroceramide. Acyl-CoA + Sphinganine <=> CoA + Dihydroceramide (R06517, EC 2.3.1.291, 2.3.1.297, 2.3.1.298, 2.3.1.299). Catalysed by sphingoid base N-stearoyltransferase: cers1 (130548310); sphingoid base N-palmitoyltransferase: cers5 (130549153), cers6 (130555419); very-long-chain ceramide synthase: cers4a (130548525), cers4b (130554597), cers2b (130558555), cers2a (130567269); very-long-chain ceramide synthase / ultra-long-chain ceramide synthase: cers3a (130552865), cers3b (130563292).
(4) Dihydroceramide => N-Acylsphingosine. Dihydroceramide + 2 Ferrocytochrome b5 + Oxygen + 2 H+ <=> N-Acylsphingosine + 2 Ferricytochrome b5 + 2 H2O (R06519, EC 1.14.19.17). Catalysed by sphingolipid 4-desaturase/C4-monooxygenase: degs1 (130550033), degs2 (130560399).
(5) N-Acylsphingosine => Sphingosine. N-Acylsphingosine + H2O <=> Fatty acid + Sphingosine (R01494, EC 3.5.1.23). Catalysed by alkaline ceramidase: acer2 (130557712), acer1 (130568260); acid ceramidase: asah1b (130552693), asah1a (130563704); neutral ceramidase: asah2 (130569415).

## Lactosylceramide biosynthesis (module M00066, complete in this genome)
(1) N-Acylsphingosine => Glucosylceramide. UDP-glucose + N-Acylsphingosine <=> UDP + Glucosylceramide (R01497, EC 2.4.1.80). Catalysed by ceramide glucosyltransferase: ugcg (130545798).
(2) Glucosylceramide => Lactosylceramide. Glucosylceramide + UDP-alpha-D-galactose <=> Lactosylceramide + UDP (R03354, EC 2.4.1.274). Catalysed by beta-1,4-galactosyltransferase 6: b4galt6 (130560220).

## Sphingosine degradation (module M00100, complete in this genome)
(1) Sphingosine => Sphingosine 1-phosphate. Sphingosine + ATP <=> Sphingosine 1-phosphate + ADP (R01926, EC 2.7.1.91). Catalysed by sphingosine kinase: sphk2 (130557577), 130561107.
(2) Sphingosine 1-phosphate => Ethanolamine phosphate. Sphingosine 1-phosphate <=> Ethanolamine phosphate + Hexadecenal (R06516, EC 4.1.2.27). Catalysed by sphinganine-1-phosphate aldolase: sgpl1 (130559630).

## Sulfoglycolipids biosynthesis, ceramide/1-alkyl-2-acylglycerol => sulfatide/seminolipid (module M00067, complete in this genome)
(1) N-Acylsphingosine => Galactosylceramide. UDP-alpha-D-galactose + N-Acylsphingosine <=> UDP + Galactosylceramide (R01500, EC 2.4.1.47). Catalysed by ceramide galactosyltransferase: ugt8 (130553290).
(2) Galactosylceramide => Sulfatide. 3'-Phosphoadenylyl sulfate + Galactosylceramide <=> Adenosine 3',5'-bisphosphate + Sulfatide (R04017, EC 2.8.2.11). Catalysed by galactosylceramide sulfotransferase: gal3st1b (130546349), gal3st1a (130551004), 130561223.
(3) New starting compound: 1-Alkyl-2-acylglycerol => Galactosyl-1-alkyl-2-acylglycerol. 1-Alkyl-2-acylglycerol + UDP-alpha-D-galactose <=> Galactosyl-1-alkyl-2-acylglycerol + UDP (R10804, EC 2.4.1.47). Catalysed by ceramide galactosyltransferase: ugt8.
(4) Galactosyl-1-alkyl-2-acylglycerol => Seminolipid. 3'-Phosphoadenylyl sulfate + Galactosyl-1-alkyl-2-acylglycerol <=> Adenosine 3',5'-bisphosphate + Seminolipid (R10805, EC 2.8.2.11). Catalysed by galactosylceramide sulfotransferase: gal3st1b, gal3st1a, 130561223.

## Further reactions
  Dihydroceramide => Sphinganine. Dihydroceramide + H2O <=> Fatty acid + Sphinganine (R06518, EC 3.5.1.23). Catalysed by dihydroceramidase: acer3 (130545806); acid ceramidase: asah1b, asah1a; neutral ceramidase: asah2.
  Sphinganine => Sphinganine 1-phosphate. ATP + Sphinganine <=> ADP + Sphinganine 1-phosphate (R02976, EC 2.7.1.91). Catalysed by sphingosine kinase: sphk2, 130561107.
  Sphinganine 1-phosphate => Ethanolamine phosphate. Sphinganine 1-phosphate <=> Ethanolamine phosphate + Hexadecanal (R02464, EC 4.1.2.27). Catalysed by sphinganine-1-phosphate aldolase: sgpl1.
  Sphinganine 1-phosphate => Sphinganine. Sphinganine 1-phosphate + H2O <=> Sphinganine + Orthophosphate (R06520, EC 3.1.3.4). Catalysed by phospholipid phosphatase: plpp1a (130545771), plpp2b (130549252), plpp2a (130553793), 130553878, ppap2d (130561850), plpp3 (130565614), plpp1b (130568043); sphingosine-1-phosphate phosphatase 1: sgpp1b (130558853), sgpp1a (130566080); sphingosine-1-phosphate phosphotase 2: sgpp2 (130564850).
  Phytoceramide => Phytosphingosine. Phytoceramide + H2O <=> Fatty acid + Phytosphingosine (R06528, EC 3.5.1.23). Catalysed by acid ceramidase: asah1b, asah1a; neutral ceramidase: asah2.
  N-Acylsphingosine => Ceramide 1-phosphate. ATP + N-Acylsphingosine <=> ADP + Ceramide 1-phosphate (R01495, EC 2.7.1.138). Catalysed by ceramide kinase: zgc:158263 (130545553), cerk (130548011).
  Ceramide 1-phosphate => N-Acylsphingosine. Ceramide 1-phosphate + H2O <=> N-Acylsphingosine + Orthophosphate (R06522, EC 3.1.3.4). Catalysed by phospholipid phosphatase: plpp1a, plpp2b, plpp2a, 130553878, ppap2d, plpp3, plpp1b; sphingosine-1-phosphate phosphatase 1: sgpp1b, sgpp1a; sphingosine-1-phosphate phosphotase 2: sgpp2.
  Galactosylceramide => N-Acylsphingosine. Galactosylceramide + H2O <=> D-Galactose + N-Acylsphingosine (R03617, EC 3.2.1.46). Catalysed by galactosylceramidase: galcb (130560691), galca (130565463).
  Sphingomyelin => N-Acylsphingosine. Sphingomyelin + H2O <=> N-Acylsphingosine + Choline phosphate (R02541, EC 3.1.4.12). Catalysed by sphingomyelin phosphodiesterase: smpd1 (130546532); sphingomyelin phosphodiesterase 2: smpd2a (130544957), smpd2b (130557222); sphingomyelin phosphodiesterase 3: smpd3 (130551875), smpd5 (130558040); sphingomyelin phosphodiesterase 4: smpd4 (130570685); ectonucleotide pyrophosphatase/phosphodiesterase family member 7: zgc:153896 (130566032), enpp7.1 (130568884).
  N-Acylsphingosine <=> Sphingomyelin. N-Acylsphingosine + Phosphatidylcholine <=> Sphingomyelin + 1,2-Diacyl-sn-glycerol (R08969, EC 2.7.8.27). Catalysed by sphingomyelin synthase / ceramide phosphoethanolamine synthase / phosphatidylethanolamine phospholipase C: sgms2a (130552708), sgms1a (130560576), sgms1b (130568992).
  N-Acylsphingosine => Ceramide phosphoethanolamine. Phosphatidylethanolamine + N-Acylsphingosine <=> Ceramide phosphoethanolamine + 1,2-Diacyl-sn-glycerol (R13541, EC 2.7.8.48). Catalysed by sphingomyelin synthase / ceramide phosphoethanolamine synthase / phosphatidylethanolamine phospholipase C: sgms2a, sgms1a, sgms1b; ceramide phosphoethanolamine synthase / phosphatidylethanolamine phospholipase C: samd8a (130560786), 130569600.
  Digalactosylceramide => Galactosylceramide. Digalactosylceramide + H2O <=> Galactosylceramide + D-Galactose (R04019, EC 3.2.1.22). Catalysed by alpha-galactosidase: gla (130563445).
  Sulfatide => Galactosylceramide. Sulfatide + H2O <=> Galactosylceramide + Sulfate (R04856, EC 3.1.6.8). Catalysed by arylsulfatase A: arsa (130562757).
  Digalactosylceramide => Digalactosylceramide sulfate. 3'-Phosphoadenylyl sulfate + Digalactosylceramide <=> Adenosine 3',5'-bisphosphate + Digalactosylceramide sulfate (R05105, EC 2.8.2.11). Catalysed by galactosylceramide sulfotransferase: gal3st1b, gal3st1a, 130561223.
  Sphingosine => N-Acylsphingosine. Acyl-CoA + Sphingosine <=> CoA + N-Acylsphingosine (R01496, EC 2.3.1.291, 2.3.1.297, 2.3.1.298, 2.3.1.299). Catalysed by sphingoid base N-stearoyltransferase: cers1; sphingoid base N-palmitoyltransferase: cers5, cers6; very-long-chain ceramide synthase: cers4a, cers4b, cers2b, cers2a; very-long-chain ceramide synthase / ultra-long-chain ceramide synthase: cers3a, cers3b.
  Sphingosine => Psychosine. UDP-alpha-D-galactose + Sphingosine <=> UDP + Psychosine (R01928, EC 2.4.1.47). Catalysed by ceramide galactosyltransferase: ugt8.
  Psychosine => Sphingosine. Psychosine + H2O <=> D-Galactose + Sphingosine (R13179, EC 3.2.1.46). Catalysed by galactosylceramidase: galcb, galca.
  Glucosylceramide => N-Acylsphingosine. Glucosylceramide + H2O <=> D-Glucose + N-Acylsphingosine (R01498, EC 3.2.1.45). Catalysed by glucosylceramidase: 130558170; non-lysosomal glucosylceramidase: gba2 (130558690).
  Lactosylceramide => Glucosylceramide. Lactosylceramide + H2O <=> Glucosylceramide + D-Galactose (R03355, EC 3.2.1.23). Catalysed by beta-galactosidase: glb1 (130552742).
  Lactosylceramide => Lactosylceramide sulfate. 3'-Phosphoadenylyl sulfate + Lactosylceramide <=> Adenosine 3',5'-bisphosphate + Lactosylceramide sulfate (R12960, EC 2.8.2.11). Catalysed by galactosylceramide sulfotransferase: gal3st1b, gal3st1a, 130561223.
  Lactosylceramide sulfate => Lactosylceramide. Lactosylceramide sulfate + H2O <=> Lactosylceramide + Sulfate (R12961, EC 3.1.6.8). Catalysed by arylsulfatase A: arsa.
  Lactosylceramide sulfate => Gangliotriaosylceramide-II3 sulfate. UDP-N-acetyl-D-galactosamine + Lactosylceramide sulfate <=> UDP + Gangliotriaosylceramide-II3 sulfate (R12962, EC 2.4.1.92). Catalysed by (N-Acetylneuraminyl)-galactosylglucosylceramide N-acetylgalactosaminyltransferase: b4galnt1b (130556534), b4galnt1a (130571996).
  Gangliotriaosylceramide-II3 sulfate => Lactosylceramide sulfate. Gangliotriaosylceramide-II3 sulfate + H2O <=> Lactosylceramide sulfate + N-Acetyl-D-galactosamine (R12963, EC 3.2.1.52). Catalysed by hexosaminidase: hexa (130552215), hexb (130567086).
  Sphingosine 1-phosphate => Sphingosine. Sphingosine 1-phosphate + H2O <=> Sphingosine + Orthophosphate (R06521, EC 3.1.3.4). Catalysed by phospholipid phosphatase: plpp1a, plpp2b, plpp2a, 130553878, ppap2d, plpp3, plpp1b; sphingosine-1-phosphate phosphatase 1: sgpp1b, sgpp1a; sphingosine-1-phosphate phosphotase 2: sgpp2.
  GM4 => Galactosylceramide. Galactosylceramide + N-Acetylneuraminate <=> GM4 + H2O (R04018, EC 3.2.1.18). Catalysed by sialidase-1: 130567026, 130567049, 130567141; sialidase-2/3/4: neu4 (130565019), neu3.1 (130570065), neu3.2 (130570448).
  Globoside => alpha-D-Galactosyl-(1->4)-beta-D-galactosyl-(1->4)-beta-D-glucosyl-(1<->1)-ceramide. alpha-D-Galactosyl-(1->4)-beta-D-galactosyl-(1->4)-beta-D-glucosyl-(1<->1)-ceramide + N-Acetyl-D-galactosamine <=> Globoside + H2O (R04184, EC 3.2.1.52). Catalysed by hexosaminidase: hexa, hexb.
  alpha-D-Galactosyl-(1->4)-beta-D-galactosyl-(1->4)-beta-D-glucosyl-(1<->1)-ceramide => Lactosylceramide. alpha-D-Galactosyl-(1->4)-beta-D-galactosyl-(1->4)-beta-D-glucosyl-(1<->1)-ceramide + H2O <=> D-Galactose + Lactosylceramide (R03618, EC 3.2.1.22). Catalysed by alpha-galactosidase: gla.
  D-Galactosyl-N-acetyl-D-galactosaminyl-(N-acetylneuraminyl)-D-galactosyl-D-glucosylceramide => N-Acetyl-D-galactosaminyl-(N-acetylneuraminyl)-D-galactosyl-D-glucosylceramide. D-Galactosyl-N-acetyl-D-galactosaminyl-(N-acetylneuraminyl)-D-galactosyl-D-glucosylceramide + H2O <=> N-Acetyl-D-galactosaminyl-(N-acetylneuraminyl)-D-galactosyl-D-glucosylceramide + D-Galactose (R04633, EC 3.2.1.23). Catalysed by beta-galactosidase: glb1.
  N-Acetyl-D-galactosaminyl-(N-acetylneuraminyl)-D-galactosyl-D-glucosylceramide => GM3. N-Acetyl-D-galactosaminyl-(N-acetylneuraminyl)-D-galactosyl-D-glucosylceramide + H2O <=> GM3 + N-Acetyl-D-galactosamine (R04586, EC 3.2.1.52). Catalysed by hexosaminidase: hexa, hexb.
  GM3 => Lactosylceramide. Lactosylceramide + N-Acetylneuraminate <=> GM3 + H2O (R03491, EC 3.2.1.18). Catalysed by sialidase-1: 130567026, 130567049, 130567141; sialidase-2/3/4: neu4, neu3.1, neu3.2.
  GA1 => GA2. GA1 + H2O <=> GA2 + D-Galactose (R05112, EC 3.2.1.23). Catalysed by beta-galactosidase: glb1.
  GA2 => Lactosylceramide. GA2 + H2O <=> Lactosylceramide + N-Acetyl-D-galactosamine (R03492, EC 3.2.1.52). Catalysed by hexosaminidase: hexa, hexb.
  D-Glucosylsphingosine => Sphingosine. D-Glucosylsphingosine + H2O <=> D-Glucose + Sphingosine (R13178, EC 3.2.1.45). Catalysed by glucosylceramidase: 130558170; non-lysosomal glucosylceramidase: gba2.

## Other genes on the map
  psap (130559192): prosaposin isoform X1 [K12382]
  130563923: ganglioside GM2 activator-like [K12383]

## Modules complete in this genome
  Lactosylceramide biosynthesis (M00066)
  Sphingosine biosynthesis (M00099)
  Sphingosine degradation (M00100)
  Sulfoglycolipids biosynthesis, ceramide/1-alkyl-2-acylglycerol => sulfatide/seminolipid (M00067)
  Ceramide biosynthesis (M00094)
